A KEGG organism pathway
Organism: Campylobacter insulaenigrae (Prokaryotes > Bacteria > Campylobacterota > Campylobacter)
Derived from the reference map by orthology, which does not show that the pathway is active here.

[Genes]
- rppH (CINS_0648): RNA pyrophosphohydrolase [K08311; EC 3.6.1.-]
- eno (CINS_0140): enolase [K01689; EC 4.2.1.11]
- pnp (CINS_0573): polynucleotide phosphorylase [K00962; EC 2.7.7.8]
- rnr (CINS_0917): ribonuclease R [K12573; EC 3.1.13.1]
- rho (CINS_0538): transcription termination factor [K03628]
- CINS_1175: ribonuclease Y [K18682; EC 3.1.-.-]
- CINS_0018: mRNA degradation ribonuclease J1/J2 (metallo-beta-lactamase superfamily) [K12574; EC 3.1.-.-]
- dnaK (CINS_0903): DnaK system heat shock chaperone [K04043]
- groEL (CINS_0998): 60 kD chaperonin (cpn60) [K04077; EC 5.6.1.7]
- ppk (CINS_0986): polyphosphate kinase [K00937; EC 2.7.4.1]

Name of this pathway: RNA degradation - Campylobacter insulaenigrae
KEGG pathway cis03018
Class: Genetic Information Processing > Folding, sorting and degradation
